Organism: Sequoiadendron giganteum
Source: MapMan bin assignment (PLAZA 5.0)

Genes assigned to this bin (2):
- SEGI_33593
- SEGI_13230

MapMan bin: Phytohormone action > abscisic acid > biosynthesis > neoxanthin cleavage protein
Identifier: 11.1.1.4
Parent bin: Phytohormone action > abscisic acid > biosynthesis
